A KEGG organism pathway
Organism: Agrobacterium larrymoorei (Prokaryotes > Bacteria > Alphaproteobacteria > Agrobacterium)
Derived from the reference map by orthology, which does not show that the pathway is active here.

## Reaction sequence 1
1) Pyruvate => (S)-2-Acetolactate. (S)-2-Acetolactate + CO2 <=> 2 Pyruvate (R00226, EC 2.2.1.6). Catalysed by acetolactate synthase I/II/III large subunit: CFBP5473_05360, CFBP5473_05885; acetolactate synthase I/III small subunit: ilvN (CFBP5473_05890).
2) (S)-2-Acetolactate <=> 3-Hydroxy-3-methyl-2-oxobutanoic acid (R05071, EC 1.1.1.86). Catalysed by ketol-acid reductoisomerase: ilvC (CFBP5473_05965).
3) 3-Hydroxy-3-methyl-2-oxobutanoic acid <=> (R)-2,3-Dihydroxy-3-methylbutanoate. (R)-2,3-Dihydroxy-3-methylbutanoate + NADP+ <=> 3-Hydroxy-3-methyl-2-oxobutanoic acid + NADPH + H+ (R04440, EC 1.1.1.86). Catalysed by ketol-acid reductoisomerase: ilvC.
- Alternative to steps 2-3: (S)-2-Acetolactate => (R)-2,3-Dihydroxy-3-methylbutanoate. (R)-2,3-Dihydroxy-3-methylbutanoate + NADP+ <=> (S)-2-Acetolactate + NADPH + H+ (R04439, EC 1.1.1.86). Catalysed by ketol-acid reductoisomerase: ilvC.
4) (R)-2,3-Dihydroxy-3-methylbutanoate => 3-Methyl-2-oxobutanoic acid. (R)-2,3-Dihydroxy-3-methylbutanoate <=> 3-Methyl-2-oxobutanoic acid + H2O (R04441, EC 4.2.1.9). Catalysed by dihydroxy-acid dehydratase: ilvD (CFBP5473_06430).
5) 3-Methyl-2-oxobutanoic acid => L-Valine. L-Valine + 2-Oxoglutarate <=> 3-Methyl-2-oxobutanoic acid + L-Glutamate (R01214, EC 2.6.1.42). Catalysed by branched-chain amino acid aminotransferase: CFBP5473_11300.
6) New starting compound: 2-Oxobutanoate => (S)-2-Aceto-2-hydroxybutanoate. Pyruvate + 2-Oxobutanoate <=> (S)-2-Aceto-2-hydroxybutanoate + CO2 (R08648, EC 2.2.1.6). Catalysed by acetolactate synthase I/II/III large subunit: CFBP5473_05360, CFBP5473_05885; acetolactate synthase I/III small subunit: ilvN.
7) (S)-2-Aceto-2-hydroxybutanoate <=> (R)-3-Hydroxy-3-methyl-2-oxopentanoate (R05069, EC 1.1.1.86). Catalysed by ketol-acid reductoisomerase: ilvC.
8) (R)-3-Hydroxy-3-methyl-2-oxopentanoate <=> (R)-2,3-Dihydroxy-3-methylpentanoate. (R)-2,3-Dihydroxy-3-methylpentanoate + NADP+ <=> (R)-3-Hydroxy-3-methyl-2-oxopentanoate + NADPH + H+ (R05068, EC 1.1.1.86). Catalysed by ketol-acid reductoisomerase: ilvC.
9) (R)-2,3-Dihydroxy-3-methylpentanoate => (S)-3-Methyl-2-oxopentanoic acid. (R)-2,3-Dihydroxy-3-methylpentanoate <=> (S)-3-Methyl-2-oxopentanoic acid + H2O (R05070, EC 4.2.1.9). Catalysed by dihydroxy-acid dehydratase: ilvD.
10) (S)-3-Methyl-2-oxopentanoic acid => L-Isoleucine. L-Isoleucine + 2-Oxoglutarate <=> (S)-3-Methyl-2-oxopentanoic acid + L-Glutamate (R02199, EC 2.6.1.42). Catalysed by branched-chain amino acid aminotransferase: CFBP5473_11300.

## Reaction sequence 2
1) 3-Methyl-2-oxobutanoic acid + Acetyl-CoA => alpha-Isopropylmalate. alpha-Isopropylmalate + CoA <=> Acetyl-CoA + 3-Methyl-2-oxobutanoic acid + H2O (R01213, EC 2.3.3.13). Catalysed by 2-isopropylmalate synthase: leuA (CFBP5473_04600).
2) alpha-Isopropylmalate <=> (2R,3S)-3-Isopropylmalate. alpha-Isopropylmalate <=> 2-Isopropylmaleate + H2O (R03968, EC 4.2.1.33). Catalysed by 3-isopropylmalate/(R)-2-methylmalate dehydratase large subunit: leuC (CFBP5473_01915); 3-isopropylmalate/(R)-2-methylmalate dehydratase small subunit: leuD (CFBP5473_01650). Then: (2R,3S)-3-Isopropylmalate <=> 2-Isopropylmaleate + H2O (R04001, EC 4.2.1.33). Catalysed by 3-isopropylmalate/(R)-2-methylmalate dehydratase large subunit: leuC; 3-isopropylmalate/(R)-2-methylmalate dehydratase small subunit: leuD.
3) (2R,3S)-3-Isopropylmalate => 4-Methyl-2-oxopentanoate. (2R,3S)-3-Isopropylmalate + NAD+ <=> (2S)-2-Isopropyl-3-oxosuccinate + NADH + H+ (R04426, EC 1.1.1.85). Catalysed by 3-isopropylmalate dehydrogenase: leuB (CFBP5473_01655). Then: 4-Methyl-2-oxopentanoate + CO2 <=> (2S)-2-Isopropyl-3-oxosuccinate (R01652). Non-enzymatic.

## Reaction sequence 3 (genes listed for only part of it)
1) Pyruvate => (R)-2-Methylmalate. Reaction R07399. No gene is listed for this step.
2) (R)-2-Methylmalate => 2-Methylmaleate. (R)-2-Methylmalate <=> 2-Methylmaleate + H2O (R03896, EC 4.2.1.35). Catalysed by 3-isopropylmalate/(R)-2-methylmalate dehydratase large subunit: leuC; 3-isopropylmalate/(R)-2-methylmalate dehydratase small subunit: leuD.
3) 2-Methylmaleate => D-erythro-3-Methylmalate. 2-Methylmaleate + H2O <=> D-erythro-3-Methylmalate (R03898, EC 4.2.1.35). Catalysed by 3-isopropylmalate/(R)-2-methylmalate dehydratase large subunit: leuC; 3-isopropylmalate/(R)-2-methylmalate dehydratase small subunit: leuD.
4) D-erythro-3-Methylmalate => 2-Oxobutanoate. 2-Oxobutanoate + CO2 + NADH + H+ <=> D-erythro-3-Methylmalate + NAD+ (R00994, EC 1.1.1.85). Catalysed by 3-isopropylmalate dehydrogenase: leuB.

## Further reactions
- L-Threonine => 2-Oxobutanoate. L-Threonine <=> 2-Oxobutanoate + Ammonia (R00996, EC 4.3.1.19). Catalysed by threonine dehydratase: CFBP5473_01695, ilvA (CFBP5473_09695).
- L-Leucine <=> 4-Methyl-2-oxopentanoate. L-Leucine + 2-Oxoglutarate <=> 4-Methyl-2-oxopentanoate + L-Glutamate (R01090, EC 2.6.1.42). Catalysed by branched-chain amino acid aminotransferase: CFBP5473_11300.

Name of this pathway: Valine, leucine and isoleucine biosynthesis - Agrobacterium larrymoorei
KEGG pathway alf00290
Class: Metabolism > Amino acid metabolism

## Modules complete in this genome
- Valine/isoleucine biosynthesis, pyruvate => valine / 2-oxobutanoate => isoleucine (M00019)
- Isoleucine biosynthesis, threonine => 2-oxobutanoate => isoleucine (M00570)
- Leucine biosynthesis, 2-oxoisovalerate => 2-oxoisocaproate (M00432)
